# Gimap8
Organism: Rattus norvegicus (translated from human by orthology)
Identifier: Q4KLG2
Protein name: GTPase IMAP family member 8

Regulation collected from pathway and interaction resources:
Foxp3 regulates transcription of Gimap8 [HTRIdb; PMID 20554955]